# Protein homeostasis > protein quality control > Hsp90 chaperone system

Organism: Avicennia marina
Source: MapMan bin assignment (PLAZA 5.0)

Protein homeostasis > protein quality control > Hsp90 chaperone system > chaperone (Hsp90) (13):
MSTRG.1183, MSTRG.11958, MSTRG.11959, MSTRG.12238, MSTRG.13033, MSTRG.14505, MSTRG.17132, MSTRG.20694, MSTRG.25258, MSTRG.27084, MSTRG.7723, MSTRG.784, MSTRG.8710

Protein homeostasis > protein quality control > Hsp90 chaperone system > Hsp90-co-chaperone (P23) (4):
- MSTRG.10430
- MSTRG.12605
- MSTRG.17410
- MSTRG.22120

Protein homeostasis > protein quality control > Hsp90 chaperone system > Hsp90-co-chaperone (SGT1) (2):
- MSTRG.8480
- MSTRG.8696

Identifier: 19.1.6
Parent bin: Protein homeostasis > protein quality control
Child terms with annotated genes: Protein homeostasis > protein quality control > Hsp90 chaperone system > chaperone (Hsp90) (13); Protein homeostasis > protein quality control > Hsp90 chaperone system > Hsp90-co-chaperone (P23) (4); Protein homeostasis > protein quality control > Hsp90 chaperone system > Hsp90-co-chaperone (SGT1) (2)
